Starch and sucrose metabolism - Chlamydia muridarum Nigg
KEGG pathway cmu00500
Organism: Chlamydia muridarum Nigg (Prokaryotes > Bacteria > Chlamydiota > Chlamydia)
Derived from the reference map by orthology, which does not show that the pathway is active here.
Class: Metabolism > Carbohydrate metabolism

[Glycogen biosynthesis, glucose-1P => glycogen/starch (module M00854, complete in this genome)]
(1) D-Glucose 1-phosphate => UDP-glucose. Reaction R00289. No gene is listed for this step.
(2) UDP-glucose => Amylose. Reaction R00292. No gene is listed for this step.
(3) From the substrate of step 1: D-Glucose 1-phosphate => ADP-glucose. ATP + D-Glucose 1-phosphate <=> Diphosphate + ADP-glucose (R00948, EC 2.7.7.27). Catalysed by glucose-1-phosphate adenylyltransferase: glgC (TC_0776).
(4) ADP-glucose => Amylose. ADP-glucose + Amylose <=> ADP + Amylose (R02421, EC 2.4.1.21). Catalysed by starch synthase: glgA (TC_0181).
(5) Amylose <=> Starch (R02110, EC 2.4.1.18). Catalysed by 1,4-alpha-glucan branching enzyme: glgB (TC_0257).

[Further reactions]
  Starch => Maltodextrin. Starch + n H2O <=> (n+1) Maltodextrin (R11261, EC 3.2.1.68). Catalysed by isoamylase: TC_0312.
  Starch => D-Glucose 1-phosphate. Starch + Orthophosphate <=> Amylose + D-Glucose 1-phosphate (R02111, EC 2.4.1.1). Catalysed by glycogen phosphorylase: glgP (TC_0519); 4-alpha-glucanotransferase: malQ (TC_0362).
  D-Glucose 6-phosphate <=> D-Fructose 6-phosphate (R00771, EC 5.3.1.9). Catalysed by glucose-6-phosphate isomerase: pgi (TC_0657).
  Maltose => D-Glucose + Amylose. Amylose + n D-Glucose <=> n Maltose (R05196, EC 2.4.1.25). Catalysed by 4-alpha-glucanotransferase: malQ.

[Modules complete in this genome]
  Glycogen biosynthesis, glucose-1P => glycogen/starch (M00854)
